Metabolic network seed_Opt99287_1 of Salmonella typhimurium (strain LT2 / SGSC1412 / ATCC 700720): one group of reactions.

- cob(I)alamin:NAD+ oxidoreductase (rxn00074): NADH + 2 Vitamin B12r <=> 2 Cbl + NAD(+) + H(+) [cytoplasm]. Genes: peg.1978
- Fe(II):oxygen oxidoreductase (rxn00056): 4 Fe(2+) + 4 H(+) + O2 <=> 4 Fe(3+) + 2 H2O [cytoplasm]. Genes: peg.795

Group: Oxidoreductases: oxidizing metal ions (EC 1.16)
